Organism: Daucus carota
Source: MapMan bin assignment (PLAZA 5.0)

Genes assigned to this bin (2):
- DCAR_012029
- DCAR_028280

MapMan bin: Cell cycle organisation > cytokinesis > phragmoplast disassembly > NACK-PQR signalling pathway > MAPK-kinase (NQK/ANQ)
Identifier: 13.4.4.1.3
Parent bin: Cell cycle organisation > cytokinesis > phragmoplast disassembly > NACK-PQR signalling pathway
